Isopentenyl diphosphate biosynthesis via DXP pathway in Paenalicyclobacillus ferrooxydans

Class: Isoprenoid biosynthesis. Proteins placed by automatic annotation (unreviewed entries).

Sub-pathway: isopentenyl diphosphate from 1-deoxy-D-xylulose 5-phosphate
Step 1 of 6: 1-deoxy-D-xylulose-5-phosphate reductoisomerase (EC 1.1.1.267). Genes: dxr (AN477_22280, A0A0N8PMW0)
  2-C-methyl-D-erythritol 4-phosphate + NADP(+) = 1-deoxy-D-xylulose 5-phosphate + NADPH + H(+) [RHEA:13717]
Step 3 of 6: 4-(cytidine 5'-diphospho)-2-C-methyl-D-erythritol kinase (EC 2.7.1.148). Genes: ipk (AN477_06630, A0A0P9CGL5)
  4-CDP-2-C-methyl-D-erythritol + ATP = 4-CDP-2-C-methyl-D-erythritol 2-phosphate + ADP + H(+) [RHEA:18437]
Step 4 of 6: 2-C-methyl-D-erythritol 2,4-cyclodiphosphate synthase (EC 4.6.1.12). Genes: ispF (AN477_08900, A0A0N8PPF4)
  4-CDP-2-C-methyl-D-erythritol 2-phosphate = 2-C-methyl-D-erythritol 2,4-cyclic diphosphate + CMP [RHEA:23864]
Step 5 of 6: (E)-4-hydroxy-3-methylbut-2-enyl-diphosphate synthase (flavodoxin) (EC 1.17.7.3). Genes: ispG (AN477_10030, A0A0N8PPB9)
  (2E)-4-hydroxy-3-methylbut-2-enyl diphosphate + oxidized [flavodoxin] + H2O + 2 H(+) = 2-C-methyl-D-erythritol 2,4-cyclic diphosphate + reduced [flavodoxin] [RHEA:43604]
Step 6 of 6: 4-hydroxy-3-methylbut-2-enyl diphosphate reductase (EC 1.17.7.4). Genes: ispH (AN477_11415, A0A0P9CKS8)
  dimethylallyl diphosphate + 2 oxidized [2Fe-2S]-[ferredoxin] + H2O = (2E)-4-hydroxy-3-methylbut-2-enyl diphosphate + 2 reduced [2Fe-2S]-[ferredoxin] + 2 H(+) [RHEA:24825]
  isopentenyl diphosphate + 2 oxidized [2Fe-2S]-[ferredoxin] + H2O = (2E)-4-hydroxy-3-methylbut-2-enyl diphosphate + 2 reduced [2Fe-2S]-[ferredoxin] + 2 H(+) [RHEA:24488]
